Protein homeostasis > proteolysis > metallopeptidase activities > aminopeptidase activities > M18-class aspartyl aminopeptidase (DAP)
Schrenkiella parvula, MapMan bin assignment (PLAZA 5.0)

Identifier: 19.4.5.6.4
Parent bin: Protein homeostasis > proteolysis > metallopeptidase activities > aminopeptidase activities

Genes assigned to this bin (5):
Sp6g12510 SpUn0050_0010 Sp6g38110 SpUn0191_0010 SpUn0015_0150
